MapMan bin: Vesicle trafficking > post-Golgi trafficking > target membrane fusion > membrane fusion complexes > Qa-type SNARE components > SYP2-group component
Species: Saccharum spontaneum
Database: MapMan bin assignment (PLAZA 5.0)
Identifier: 22.3.5.1.1.2
Parent bin: Vesicle trafficking > post-Golgi trafficking > target membrane fusion > membrane fusion complexes > Qa-type SNARE components

Genes assigned to this bin (10):
Sspon.03G0017470-4D, Sspon.03G0017470-3C, Sspon.08G0027390-1C, Sspon.04G0005450-1T, Sspon.03G0017470-2B, Sspon.04G0005450-3C, Sspon.04G0005450-2B, Sspon.04G0005450-1A, Sspon.03G0017470-1A, Sspon.04G0005450-4D
